Organism: Alkaliphilus metalliredigens QYMF, genome GCF_000016985.1 (Clostridia); 1 of 6 orthologous groups of one pathway present.

- ChiX, Type X secretion system peptidoglycan hydrolase component ChiX (COG6078): AMET_RS07120 (WP_012062684.1, 282 aa)
Not found in this genome: ChiW (COG6077), ChiY (COG6079), ChiZ (COG6080), LydA (COG6081), ZliS (COG3926)

Pathway or system: Type X secretion system.
